UMP biosynthesis via de novo pathway in Porphyromonas gingivalis W83

Class: Pyrimidine metabolism. Proteins placed by automatic annotation (unreviewed entries).

Sub-pathway: (S)-dihydroorotate from bicarbonate
Step 1 of 3: carbamoyl-phosphate synthase (glutamine-hydrolyzing) (EC 6.3.5.5); glutaminase (EC 3.5.1.2). Genes: carA (PG_0529, Q7MWR5)
  hydrogencarbonate + L-glutamine + 2 ATP + H2O = carbamoyl phosphate + L-glutamate + 2 ADP + phosphate + 2 H(+) [RHEA:18633]
  L-glutamine + H2O = L-glutamate + NH4(+) [RHEA:15889]

Not placed at a step:
Other members. Genes: PG_2055 (Q7MTB7)
